Streptomycin biosynthesis - Nanchangia anserum
KEGG pathway wik00521
Organism: Nanchangia anserum (Prokaryotes > Bacteria > Actinomycetota > Nanchangia)
The steps and any description are KEGG's general ones. This genome's genes are matched to them by orthology.
Class: Metabolism > Biosynthesis of other secondary metabolites

Streptomycin is an aminocyclitol-aminoglycoside antibiotic produced by Streptomyces griseus. Streptomycin consists of aminocyclitol (streptidine), 6-deoxyhexose (streptose), and N-methyl-L-glucosamine moieties, which are formed by independent biosynthetic pathways. All of the moieties are derived from D-glucose. The streptidine moiety is synthesized via myo-inositol, which is then oxidized at C-1 and transaminated to give scyllo-inosamine. After phosphorylation, the compound is transamidinated by arginine. The same procedure is repeated at the C-3 position. The streptose moiety is made from D-glucose via a dTDP-glucose pathway. The exact biosynthetic route for the N-methyl-L-glucosamine moiety is unknown, though the biosynthetic gene cluster have been proposed.

Reactions:
- D-Glucose 1-phosphate => dTDP-glucose. dTTP + D-Glucose 1-phosphate <=> Diphosphate + dTDP-glucose (R02328, EC 2.7.7.24). Catalysed by glucose-1-phosphate thymidylyltransferase: H8R18_07715.
- 1D-myo-Inositol 3-phosphate => myo-Inositol. 1D-myo-Inositol 3-phosphate + H2O <=> myo-Inositol + Orthophosphate (R01187, EC 3.1.3.25). Catalysed by myo-inositol-1(or 4)-monophosphatase: H8R18_05535.
